Menaquinone biosynthesis in Olivibacter SDN3

Genome GCF_014334135.1 (Bacteroidota); 6 of 12 orthologous groups present.

- MenH, 2-succinyl-6-hydroxy-2,4-cyclohexadiene-1-carboxylate synthase (COG0596; EC 4.2.99.20): H8S90_RS00360 (WP_187340680.1, 275 aa), H8S90_RS01415 (WP_255501761.1, 294 aa), H8S90_RS05055 (WP_187341497.1, 293 aa), H8S90_RS08955 (WP_187342211.1, 266 aa), H8S90_RS09695 (WP_187342348.1, 289 aa), H8S90_RS09985 (WP_187342399.1, 273 aa), H8S90_RS10640 (WP_187342510.1, 290 aa), H8S90_RS11695 (WP_187342703.1, 277 aa), H8S90_RS14820 (WP_187338640.1, 283 aa), H8S90_RS18985 (WP_187339395.1, 300 aa), H8S90_RS23160 (WP_187340151.1, 245 aa), H8S90_RS24050 (WP_187340304.1, 288 aa), H8S90_RS25530 (WP_187340558.1, 252 aa), H8S90_RS25735 (WP_187340595.1, 282 aa)
- MenE/FadK, O-succinylbenzoic acid-CoA ligase (COG0318; EC 6.2.1.26): H8S90_RS22320 (WP_187339998.1, 328 aa)
- FadM, 1,4-dihydroxy-2-naphthoyl-CoA hydrolase (COG0824; EC 3.1.2.28): H8S90_RS00015 (WP_255501975.1, 168 aa), H8S90_RS00955 (WP_187340796.1, 142 aa), H8S90_RS19795 (WP_187339533.1, 138 aa), H8S90_RS19815 (WP_187339537.1, 138 aa)
- MqnA, Chorismate dehydratase (COG1427; EC 4.2.1.151): H8S90_RS17625 (WP_187339165.1, 239 aa)
- MtnN, Futalosine hydrolase (COG0775; EC 3.2.2.26): H8S90_RS06010 (WP_187341671.1, 210 aa), H8S90_RS11895 (WP_222852294.1, 192 aa), H8S90_RS20855 (WP_187339726.1, 272 aa)
- MqnD, 1,4-dihydroxy-6-naphtoate synthase (COG2107; EC 4.1.-.-): H8S90_RS06015 (WP_187341672.1, 291 aa)
Not found in this genome: MenF (COG1169), MenD (COG1165), MenC (COG1441), MenB (COG0447), MenA (COG1575), Add (COG1816)
